AGORA2 Brachyspira aalborgi PC3714II: Pyrimidine synthesis
Organism: Brachyspira aalborgi PC3714II
9 reactions and 14 genes.

1. Carbamoyl-Phosphate Synthase (Glutamine-Hydrolysing) (CBPS), EC 6.3.5.5
   2 ATP + L-glutamine + H2O + Bicarbonate => 2 ADP + Carbamoyl phosphate + L-glutamate + 2 H+ + phosphate  (cytosol)
   Genes: Brachyspira_aalborgi_PC3714II__.RAST.CDS.254 and Brachyspira_aalborgi_PC3714II__.RAST.CDS.253

2. aspartate carbamoyltransferase (ASPCT), EC 2.1.3.2
   L-aspartate + Carbamoyl phosphate => N-Carbamoyl-L-aspartate + H+ + phosphate  (cytosol)
   Genes: Brachyspira_aalborgi_PC3714II__.RAST.CDS.524

3. Dihydroorotase (DHORTS), EC 3.5.2.3
   (S)-dihydroorotate + H2O <=> N-Carbamoyl-L-aspartate + H+  (cytosol)
   Genes: Brachyspira_aalborgi_PC3714II__.RAST.CDS.523

4. CTP Synthase (Glutamine) (CTPS2), EC 6.3.4.2
   ATP + L-glutamine + H2O + UTP => ADP + CTP + L-glutamate + 2 H+ + phosphate  (cytosol)
   Genes: Brachyspira_aalborgi_PC3714II__.RAST.CDS.1258

5. dihydoorotic acid dehydrogenase (quinone8) (DHORD2), EC 1.3.5.2
   (S)-dihydroorotate + Ubiquinone-8 => Orotate + Ubiquinol-8  (cytosol)
   Genes: Brachyspira_aalborgi_PC3714II__.RAST.CDS.1208 and Brachyspira_aalborgi_PC3714II__.RAST.CDS.1207

6. Orotidine-5-phosphate pyrophosphate phosphoribosyltransferase (OROTPT), EC 2.4.2.10
   Orotate + 5-Phospho-alpha-D-ribose 1-diphosphate => Orotidine 5-phosphate + Diphosphate  (cytosol)

7. Orotidine-5-Phosphate Decarboxylase (OMPDC), EC 4.1.1.23
   H+ + Orotidine 5-phosphate => CO2 + UMP  (cytosol)
   Genes: Brachyspira_aalborgi_PC3714II__.RAST.CDS.1209

8. dihydroorotic acid (menaquinone-8) (DHORD5), EC 1.3.5.2
   (S)-dihydroorotate + Menaquinone 8 => Menaquinol 8 + Orotate  (cytosol)
   Genes: Brachyspira_aalborgi_PC3714II__.RAST.CDS.1207 and Brachyspira_aalborgi_PC3714II__.RAST.CDS.1208

9. yUMP synthetase (YUMPS), EC 4.2.1.70
   alpha-D-Ribose 5-phosphate + uracil <=> H2O + Pseudouridine 5-phosphate  (cytosol)
   Genes: (Brachyspira_aalborgi_PC3714II__.RAST.CDS.1526 and Brachyspira_aalborgi_PC3714II__.RAST.CDS.2076) or (unknown gene and Brachyspira_aalborgi_PC3714II__.RAST.CDS.78 and unknown gene and (Brachyspira_aalborgi_PC3714II__.RAST.CDS.961 or Brachyspira_aalborgi_PC3714II__.RAST.CDS.322 or Brachyspira_aalborgi_PC3714II__.RAST.CDS.277) and unknown genes

Genes: Brachyspira_aalborgi_PC3714II__.RAST.CDS.524, Brachyspira_aalborgi_PC3714II__.RAST.CDS.254, Brachyspira_aalborgi_PC3714II__.RAST.CDS.253, Brachyspira_aalborgi_PC3714II__.RAST.CDS.1258, Brachyspira_aalborgi_PC3714II__.RAST.CDS.1208, Brachyspira_aalborgi_PC3714II__.RAST.CDS.1207, Brachyspira_aalborgi_PC3714II__.RAST.CDS.523, Brachyspira_aalborgi_PC3714II__.RAST.CDS.1209, Brachyspira_aalborgi_PC3714II__.RAST.CDS.1526, Brachyspira_aalborgi_PC3714II__.RAST.CDS.2076, Brachyspira_aalborgi_PC3714II__.RAST.CDS.78, Brachyspira_aalborgi_PC3714II__.RAST.CDS.961, Brachyspira_aalborgi_PC3714II__.RAST.CDS.322, Brachyspira_aalborgi_PC3714II__.RAST.CDS.277